Organism: Hemisphaericaspora subhashii. Proteins placed by automatic annotation (unreviewed entries).

Other members. Genes: J8A68_004427 (A0A8J5Q634), J8A68_005522 (A0A8J5QCM4), J8A68_001709 (A0A8J5QFG6), J8A68_005638 (A0A8J5QGM4), J8A68_005267 (A0A8J5QHE5), J8A68_003727 (A0A8J5QIT4), J8A68_002519 (A0A8J5QKT2), J8A68_003726 (A0A8J5QLM6), J8A68_001805 (A0A8J5QQK5), J8A68_003387 (A0A8J5UMG7), J8A68_002985 (A0A8J5UN20)

Pathway: protein ubiquitination (protein modification) in Hemisphaericaspora subhashii.
